Sulfur metabolism - Achromobacter aegrifaciens
KEGG pathway aaeg00920
Organism: Achromobacter aegrifaciens (Prokaryotes > Bacteria > Betaproteobacteria > Achromobacter)
Genes are placed on KEGG's reference pathway by orthology. The organism may not use every step.
Class: Metabolism > Energy metabolism

Assimilatory sulfate reduction, sulfate => H2S (module M00176, partly present)
1. Sulfate <=> Adenylyl sulfate. ATP + Sulfate <=> Diphosphate + Adenylyl sulfate (R00529, EC 2.7.7.4). Catalysed by sulfate adenylyltransferase subunit 1: RA224_24090; sulfate adenylyltransferase subunit 2: cysD (RA224_24095).
2. Adenylyl sulfate => 3'-Phosphoadenylyl sulfate. Reaction R00509. No gene is listed for this step.
3. 3'-Phosphoadenylyl sulfate => Sulfite. Thioredoxin + 3'-Phosphoadenylyl sulfate <=> Thioredoxin disulfide + Sulfite + Adenosine 3',5'-bisphosphate (R02021, EC 1.8.4.8). Catalysed by phosphoadenosine phosphosulfate reductase: RA224_24100.
4. Sulfite <=> Hydrogen sulfide. Hydrogen sulfide + 3 NADP+ + 3 H2O <=> Sulfite + 3 NADPH + 3 H+ (R00858, EC 1.8.1.2). Catalysed by sulfite reductase (NADPH) flavoprotein alpha-component: RA224_12155; sulfite reductase (NADPH) hemoprotein beta-component: RA224_02515.

Dimethylsulfoniopropionate (DMSP) degradation, demethylation pathway, DMSP => methanethiol (module M00990, partly present)
1. S,S-Dimethyl-beta-propiothetin => 3-(Methylthio)propanoate. Reaction R10333. No gene is listed for this step.
2. 3-(Methylthio)propanoate => 3-(Methylthio)propanoyl-CoA. ATP + 3-(Methylthio)propanoate + CoA <=> AMP + Diphosphate + 3-(Methylthio)propanoyl-CoA (R10820, EC 6.2.1.44). Catalysed by 3-(methylthio)propionyl---CoA ligase: RA224_06600, RA224_20910.
3. 3-(Methylthio)propanoyl-CoA => 3-(Methylthio)acryloyl-CoA. 3-(Methylthio)propanoyl-CoA + Acceptor <=> 3-(Methylthio)acryloyl-CoA + Reduced acceptor (R11130, EC 1.3.99.41). Catalysed by 3-(methylsulfanyl)propanoyl-CoA dehydrogenase: RA224_20915, RA224_24130.
4. 3-(Methylthio)acryloyl-CoA => Methanethiol + Acetaldehyde. Reaction R10936. No gene is listed for this step.

Further reactions
- L-Serine => O-Acetyl-L-serine. L-Serine + Acetyl-CoA <=> O-Acetyl-L-serine + CoA (R00586, EC 2.3.1.30). Catalysed by serine O-acetyltransferase: epsC (RA224_10715).
- Thiosulfate => Tetrathionate. 2 Thiosulfate + 2 Ferricytochrome c <=> Tetrathionate + 2 Ferrocytochrome c (R00029, EC 1.8.2.2). Catalysed by thiosulfate dehydrogenase: RA224_04315, RA224_16315.
- Sulfite => Sulfate. Sulfite + H2O + 2 Ferricytochrome c <=> Sulfate + 2 Ferrocytochrome c + 2 H+ (R00528, EC 1.8.2.1). Catalysed by sulfite dehydrogenase (cytochrome) subunit A: RA224_01430.
- Sulfite => Sulfate. Sulfite + Oxygen + H2O <=> Sulfate + Hydrogen peroxide (R00533, EC 1.8.3.1). Catalysed by sulfite oxidase: RA224_17340.
- Hydrogen sulfide => Polysulfide. n Hydrogen sulfide + n Quinone <=> Polysulfide + n Hydroquinone (R10152, EC 1.8.5.4). Catalysed by sulfide:quinone oxidoreductase: RA224_12050, RA224_30850.
- Thiosulfate => Sulfite. Thiosulfate + Cyanide ion <=> Sulfite + Thiocyanate (R01931, EC 2.8.1.1). Catalysed by thiosulfate/3-mercaptopyruvate sulfurtransferase: RA224_08675, RA224_23755.
- Tetrathionate => Thiosulfate. Tetrathionate + 2 e- <=> 2 Thiosulfate (R10150). Catalysed by tetrathionate reductase subunit B: RA224_20630; tetrathionate reductase subunit C: nrfD (RA224_20625).
- L-Homoserine => O-Succinyl-L-homoserine. Succinyl-CoA + L-Homoserine <=> CoA + O-Succinyl-L-homoserine (R01777, EC 2.3.1.46). Catalysed by homoserine O-acetyltransferase/O-succinyltransferase: RA224_02340, RA224_25465.
- Alkanesulfonate => Sulfite. Alkanesulfonate + Reduced FMN + Oxygen <=> Aldehyde + FMN + Sulfite + H2O (R07210, EC 1.14.14.5). Catalysed by FMN reductase: ssuE (RA224_01500).
- Methanesulfonic acid => Sulfite. Methanesulfonic acid + Reduced FMN + Oxygen <=> FMN + Sulfite + H2O + Formaldehyde (R10206, EC 1.14.14.34, 1.14.14.5). Catalysed by FMN reductase: ssuE.

Other genes on the map
- RA224_24120: sulfate ABC transporter substrate-binding protein [K23163]
- cysT (RA224_24115): sulfate ABC transporter permease subunit CysT [K02046]
- cysW (RA224_24110): sulfate ABC transporter permease subunit CysW [K02047]
- RA224_24105: sulfate ABC transporter ATP-binding protein [K02045; EC 7.3.2.3]
- tauA (RA224_18380): taurine ABC transporter substrate-binding protein [K15551]
- RA224_18390: ABC transporter permease subunit [K15552]
- RA224_18385: taurine ABC transporter ATP-binding protein [K10831; EC 7.6.2.7]
- RA224_00240: ABC transporter substrate-binding protein [K15553]
- RA224_07580: ABC transporter substrate-binding protein [K15553]
- RA224_13565: ABC transporter substrate-binding protein [K15553]
- RA224_14695: ABC transporter substrate-binding protein [K15553]
- RA224_25885: ABC transporter substrate-binding protein [K15553]
- RA224_25915: ABC transporter substrate-binding protein [K15553]
- RA224_32265: ABC transporter substrate-binding protein [K15553]
- RA224_00230: ABC transporter permease [K15554]
- RA224_01505: ABC transporter permease subunit [K15554]
- RA224_07590: ABC transporter permease [K15554]
- RA224_13555: ABC transporter permease [K15554]
- RA224_13560: ABC transporter permease [K15554]
- RA224_14685: ABC transporter permease [K15554]
- RA224_32275: ABC transporter permease [K15554]
- RA224_00235: ABC transporter ATP-binding protein [K15555; EC 7.6.2.14]
- RA224_01510: ATP-binding cassette domain-containing protein [K15555; EC 7.6.2.14]
- RA224_07585: ABC transporter ATP-binding protein [K15555; EC 7.6.2.14]
- RA224_13550: ABC transporter ATP-binding protein [K15555; EC 7.6.2.14]
- RA224_14690: ABC transporter ATP-binding protein [K15555; EC 7.6.2.14]
- RA224_25880: ABC transporter ATP-binding protein [K15555; EC 7.6.2.14]
- RA224_32270: ABC transporter ATP-binding protein [K15555; EC 7.6.2.14]
- RA224_20620: tetrathionate reductase subunit
